Organism: Pediculus humanus corporis. Proteins placed by automatic annotation (unreviewed entries).

Sub-pathway: D-glucuronate from myo-inositol
Step 1 of 1: inositol oxygenase (EC 1.13.99.1). Genes: 8234784 (E0W0V9)
  myo-inositol + O2 = D-glucuronate + H2O + H(+) [RHEA:23696]

Pathway: myo-inositol degradation into D-glucuronate (polyol metabolism) in Pediculus humanus corporis.
